EMBL GEMs Vibrio tritonius JCM 16456: Pentose phosphate pathway
Organism: Vibrio tritonius JCM 16456
12 reactions and 14 genes.
The model file names no subsystems; reactions are grouped by the subsystem or pathway that their identifiers have in BiGG, VMH, KEGG or MetaCyc, so a group may be only a fragment of its pathway.

- 2-Dehydro-3-deoxy-D-gluconate 6-phosphate → Glyceraldehyde 3-phosphate + Pyruvate in the cytosol. 2-dehydro-3-deoxy-phosphogluconate aldolase (EC 4.1.2.55), encoded by WP_068718621.1.
- Glyceraldehyde 3-phosphate + Sedoheptulose 7-phosphate ⇌ D-Erythrose 4-phosphate + D-Fructose 6-phosphate in the cytosol. Transaldolase (EC 2.2.1.2), encoded by WP_068718019.1.
- Sedoheptulose 1,7-bisphosphate ⇌ Dihydroxyacetone phosphate + D-Erythrose 4-phosphate in the cytosol. Sedoheptulose 1,7-bisphosphate D-glyceraldehyde-3-phosphate-lyase (EC 4.1.2.13), encoded by WP_068711956.1.
- D-Erythrose 4-phosphate + D-Xylulose 5-phosphate ⇌ D-Fructose 6-phosphate + Glyceraldehyde 3-phosphate in the cytosol. Transketolase (EC 2.2.1.1), encoded by WP_068711946.1 or WP_068718020.1 or (WP_068716794.1 and WP_068716797.1).
- Alpha-D-Ribose 5-phosphate + D-Xylulose 5-phosphate ⇌ Glyceraldehyde 3-phosphate + Sedoheptulose 7-phosphate in the cytosol. Transketolase (EC 2.2.1.1), encoded by WP_068711946.1 or WP_068718020.1 or (WP_068716794.1 and WP_068716797.1).
- ATP + Sedoheptulose 7-phosphate → ADP + H+ + Sedoheptulose 1,7-bisphosphate in the cytosol. Phosphofructokinase (s7p) (EC 2.7.1.11), encoded by WP_068715483.1.
- Nicotinamide adenine dinucleotide phosphate + Beta D glucose 6 phosphate → 6-phospho-D-glucono-1,5-lactone + H+ + Nicotinamide adenine dinucleotide phosphate - reduced in the cytosol. Beta-D-Glucose-6-phosphate NADP+ 1-oxoreductase (EC 1.1.1.49), encoded by WP_068718477.1.
- D-Glucose 6-phosphate + Nicotinamide adenine dinucleotide phosphate ⇌ 6-phospho-D-glucono-1,5-lactone + H+ + Nicotinamide adenine dinucleotide phosphate - reduced in the cytosol. Glucose 6-phosphate dehydrogenase (EC 1.1.1.49), encoded by WP_068718477.1.
- 6-phospho-D-glucono-1,5-lactone + H2O → 6-Phospho-D-gluconate + H+ in the cytosol. 6-phosphogluconolactonase (EC 3.1.1.31), encoded by WP_068718478.1 or WP_082712339.1.
- 6-Phospho-D-gluconate + Nicotinamide adenine dinucleotide phosphate → CO2 + Nicotinamide adenine dinucleotide phosphate - reduced + D-Ribulose 5-phosphate in the cytosol. Phosphogluconate dehydrogenase (EC 1.1.1.44), encoded by WP_068718480.1.
- D-Ribulose 5-phosphate ⇌ D-Xylulose 5-phosphate in the cytosol. Ribulose 5-phosphate 3-epimerase (EC 5.1.3.1), encoded by WP_068715369.1.
- Alpha-D-Ribose 5-phosphate ⇌ D-Ribulose 5-phosphate in the cytosol. Ribose-5-phosphate isomerase (EC 5.3.1.6), encoded by WP_068715121.1.

Genes: WP_068718621.1, WP_068711956.1, WP_068718477.1, WP_068718480.1, WP_068715483.1, WP_068718478.1, WP_082712339.1, WP_068715369.1, WP_068715121.1, WP_068718019.1, WP_068711946.1, WP_068718020.1, WP_068716794.1, WP_068716797.1